# Slc6a9
Organism: Mus musculus (translated from human by orthology)
Evidence: text mining, prediction, high-throughput screens or automatic expansion of pathway diagrams; not curated as such by hand
Identifier: P28571
Protein name: Sodium- and chloride-dependent glycine transporter 1

Text-mined or predicted regulation:
1. Tal1 (T-cell acute lymphocytic leukemia protein 1 homolog) regulates transcription of Slc6a9 [ENCODE-proximal, PAZAR, DoRothEA confidence D; PMID 21795385]
2. Transcription factors without a cited paper, each regulates transcription of Slc6a9: Atf4 [HOCOMOCO, JASPAR, ReMap, DoRothEA confidence C]; Ctcf, Egr1, Esr1, Ets1, Fos, Foxa1, Hnf4a, Mitf, Stat1, Tfap2c, Znf263 [PAZAR, DoRothEA confidence D]; Ep300 [ENCODE-distal]; Gata1 [ENCODE-proximal]; Gata2 [ENCODE-proximal, PAZAR, DoRothEA confidence D]; Prdm14 [ReMap, DoRothEA confidence D]